Organism: Mycobacterium parmense. Proteins placed by automatic annotation (unreviewed entries).

Member: phosphoenolpyruvate carboxykinase (GTP) (EC 4.1.1.32). Genes: pckG (MPRM_35880, A0A7I7YYA7)
  oxaloacetate + GTP = phosphoenolpyruvate + GDP + CO2 [RHEA:10388]
Member: fructose-bisphosphatase (EC 3.1.3.11). Genes: glpX (MPRM_00390, A0A7I7YLN6)
  beta-D-fructose 1,6-bisphosphate + H2O = beta-D-fructose 6-phosphate + phosphate [RHEA:11064]
Member: pyruvate, water dikinase (EC 2.7.9.2). Genes: MPRM_26540 (A0A7I7YWJ8)
  pyruvate + ATP + H2O = phosphoenolpyruvate + AMP + phosphate + 2 H(+) [RHEA:11364]
Member: glucose-6-phosphate isomerase (EC 5.3.1.9). Genes: pgi (MPRM_54120, A0A7I7Z5I0)
  alpha-D-glucose 6-phosphate = beta-D-fructose 6-phosphate [RHEA:11816]
Member: triose-phosphate isomerase (EC 5.3.1.1). Genes: tpiA (MPRM_19150, A0A7I7YUH4)
  D-glyceraldehyde 3-phosphate = dihydroxyacetone phosphate [RHEA:18585]

Pathway: gluconeogenesis (carbohydrate biosynthesis) in Mycobacterium parmense.
